Organism: Candidatus Phycosocius bacilliformis. Proteins placed by automatic annotation (unreviewed entries).

Member: 3-deoxy-8-phosphooctulonate synthase (EC 2.5.1.55). Genes: kdsA (PbB2_02392, A0A2P2ECE3)
  D-arabinose 5-phosphate + phosphoenolpyruvate + H2O = 3-deoxy-alpha-D-manno-2-octulosonate-8-phosphate + phosphate [RHEA:14053]

Pathway: lipopolysaccharide biosynthesis (bacterial outer membrane biogenesis) in Candidatus Phycosocius bacilliformis.
